Organism: Quercus suber
Source: CorkoakCyc enzyme list, placed on PMN pathways by enzyme name (computationally predicted pathway/genome database)

Steps:
1. S-adenosyl-L-methionine + 5-amino-1-(5-phospho-β-D-ribosyl)imidazole => 4-amino-2-methyl-5-(phosphooxymethyl)pyrimidine + 5'-deoxyadenosine + L-methionine + formate + carbon monoxide + 3 H+ (EC 4.1.99.17)
   enzyme: phosphomethylpyrimidine synthase, encoded by LOC112003311
2. 4-amino-2-methyl-5-(phosphooxymethyl)pyrimidine + ATP => 4-amino-2-methyl-5-(diphosphooxymethyl)pyrimidine + ADP (EC 2.7.4.7)
   enzyme: phosphomethylpyrimidine kinase, encoded by LOC112009060, LOC112029066
3. glycine + a [protein]-L-cysteine + NAD+ => 2-carboxylate-4-methyl-5-beta-(ethyl adenosine 5-diphosphate) thiazole + nicotinamide + a [protein]-2-aminoprop-2-enoate + 3 H2O + 2 H+ (EC 2.4.2.60)
4. 2-carboxylate-4-methyl-5-beta-(ethyl adenosine 5-diphosphate) thiazole + H2O => AMP + 4-methyl-5-(2-phosphooxyethyl)thiazole + CO2 + H+
5. 4-methyl-5-(2-phosphooxyethyl)thiazole + 4-amino-2-methyl-5-(diphosphooxymethyl)pyrimidine + H+ => thiamine phosphate + diphosphate (EC 2.5.1.3)
   enzyme: thiamine phosphate synthase, encoded by LOC112003184, LOC112019169, LOC112024585, LOC111994828, LOC112009060, LOC111983838
6. thiamine phosphate + H2O => thiamine + phosphate (EC 3.1.3.100)
   no enzyme is linked to this step in the database
7. thiamine + ATP => H+ + thiamine diphosphate + AMP (EC 2.7.6.2)
   enzyme: thiamine pyrophosphokinase, encoded by LOC111993549, LOC111995267, LOC112009473, LOC112028233, LOC112028295, LOC112028334, LOC111996432, LOC112030581, LOC112031279, LOC112036784, LOC112000192, LOC112014862

Genes (20): LOC112003311, LOC112009060, LOC112029066, LOC112003184, LOC112019169, LOC112024585, LOC111994828, LOC111983838, LOC111993549, LOC111995267, LOC112009473, LOC112028233, LOC112028295, LOC112028334, LOC111996432, LOC112030581, LOC112031279, LOC112036784, LOC112000192, LOC112014862

The pathway described above is: superpathway of thiamine diphosphate biosynthesis III (eukaryotes)

Identifier: THISYNARA-PWY
Synonyms: vitamin B1 biosynthesis IV (eukaryotes); thiamine diphosphate biosynthesis (plants)
Pathway class: Thiamine Biosynthesis
Sub-pathways: thiamine diphosphate biosynthesis IV (eukaryotes); 4-amino-2-methyl-5-diphosphomethylpyrimidine biosynthesis
Evidence in the reference record: computational

Summary (from the reference record of this pathway):
General Background Thiamine diphosphate, also known as vitamin B1, is known to play a fundamental role in energy metabolism. It is an essential cofactor for a variety of enzymes such as transketolase, pyruvate dehydrogenase, pyruvate decarboxylase, and α-ketoglutarate dehydrogenase [PMID 15326535]. Its discovery followed from the original early research on the anti-beriberi factor found in rice bran. Beriberi, a neurological disease, was particularly prevalent in Asia, where the refining of rice resulted in the removal of the thiamine-containing husk. Thiamine is synthesized de novo by microorganisms, plants and some lower eukaryotes (e.g. Plasmodium), but not by higher eukaryotes, which must obtain it through their diet. About This Pathway The thiamine biosynthesis pathway illustrated here has been most extensively studied in the yeast Saccharomyces cerevisiae and the plant Arabidopsis thaliana col. Thiamine phosphate is formed by the coupling of two moieties, the pyrimidine 4-amino-2-methyl-5-(diphosphomethyl)pyrimidine and the thiazole 4-methyl-5-(2-phosphooxyethyl)thiazole, which are produced by two different pathways. In eukaryotes thiamine phosphate is first dephosphorylated intothiamine, which is diphosphorylated to thiamine diphosphate, the activive form of thiamine. The occurrence of thiamine triphosphate in plants has also been demonstrated; however the physiological function of that compound remains to be shown [PMID 12943234]. While many of the enzymes involved in eukaryotic thiamine biosynthesis have been identified, most of the enzymes have not been extensively characterized at a biochemical level. Moreover, several steps in the pathway require further clarification. For example, the source of the sulfur in thiazole has not been identified, and the gene encoding the putative TMP phosphatase has not been discovered. The subcellular compartmentalization of thiamine biosynthesis is also a subject of on-going investigation. The Arabidopsis proteins TH1, ThiC, and TH1 all localize to the chloroplasts [PMID 18048325, 18332905, 17174261, 11575719], but THI1 can also localize to the mitochondria [PMID 11575719]. The downstream TPK1 and TPK2 enzymes are both cytosolic in Arabidopsis [PMID 17611796], suggesting that intermediates in the vitamin B1 biosynthesis pathway may need to be transported out of organelles for thiamine diphosphate synthesis to be completed. In addition, because TPP is used as a cofactor for enzymes present in different organelles, TPP transporters likely exist as well [PMID 17611796].
